Pathway: mRNA surveillance pathway - Malania oleifera
KEGG pathway mof03015
Organism: Malania oleifera (Eukaryotes > Plants > Eudicots > Ximeniaceae)
The steps and any description are KEGG's general ones. This genome's genes are matched to them by orthology.
Class: Genetic Information Processing > Translation

The mRNA surveillance pathway is a quality control mechanism that detects and degrades abnormal mRNAs. These pathways include nonsense-mediated mRNA decay (NMD), nonstop mRNA decay (NSD), and no-go decay (NGD). NMD is a mechanism that eliminates mRNAs containing premature translation-termination codons (PTCs). In vertebrates, PTCs trigger efficient NMD when located upstream of an exon junction complex (EJC). Upf3, together with Upf1 and Upf2, may signal the presence of the PTC to the 5'end of the transcript, resulting in decapping and rapid exonucleolytic digestion of the mRNA. In the NSD pathway, which targets mRNAs lacking termination codons, the ribosome is believed to translate through the 3' untranslated region and stall at the end of the poly(A) tail. NSD involves an eRF3-like protein, Ski7p, which is hypothesized to bind the empty A site of the ribosome and recruit the exosome to degrade the mRNA from the 3' end. NGD targets mRNAs with stalls in translation elongation for endonucleolytic cleavage in a process involving the Dom34 and Hbs1 proteins.

[Interactions and regulation (reference wiring, genes placed by orthology)]
  131143772 [NCBP1] binds 131149644 [NCBP2]/131160484 [NCBP2] and 131164547 [UPF1].
  131146794 [NUDT21] binds 131144655 [CPSF6_7]/131167461 [CPSF6_7].
  131167820 [CLP1] binds 131154014 [PCF11]/131168164 [PCF11].
  The complex of 131155201 [CPSF3]/131155202 [CPSF3] + 131146977 [CPSF2] + 131146636 [CPSF1] + 131160047 [CPSF4]/131166391 [CPSF4] binds the complex of 131163914 [PFS2] + 131143516 [WDR82]/131160833 [WDR82] + 131147612 [PPP1C] group (131147612 [PPP1C], 131151994 [PPP1C], 131153158 [PPP1C], 131154529 [PPP1C], 131157422 [PPP1C], 131159411 [PPP1C], 131166011 [PPP1C]) + 131168566 [SSU72].
  131161564 [SYMPK]/131168510 [SYMPK] binds the complex of 131146841 [CSTF1] + 131161942 [CSTF2] + 131144079 [CSTF3].
  131144658 [MSI] group (131144658 [MSI], 131149212 [MSI], 131150283 [MSI], 131153118 [MSI], 131154807 [MSI], 131156617 [MSI], 131160600 [MSI], 131161626 [MSI], 131162385 [MSI]) binds 131154879 [PABPC] group (131154879 [PABPC], 131161685 [PABPC], 131162354 [PABPC], 131164260 [PABPC], 131165080 [PABPC], 131168690 [PABPC]).
  131165263 [ETF1] binds the complex of 131164547 [UPF1] + 131167087 [UPF2] + 131164469 [UPF3].
  The complex of 131164547 [UPF1] + 131167087 [UPF2] + 131164469 [UPF3] binds 131146101 [ERF3].
  131146101 [ERF3] binds 131154879 [PABPC] group.
  131154843 [SMG1] binds 131144118 [PPP2C] group (131144118 [PPP2C], 131146287 [PPP2C], 131149736 [PPP2C], 131146270 [PPP2R1], 131153253 [PPP2R1], 131146134 [PPP2R2], 131152023 [PPP2R2], 131164034 [PPP2R2], 131150268 [PPP2R3], 131152126 [PPP2R3], 131153549 [PPP2R3], 131144686 [PPP2R5], 131148905 [PPP2R5], 131151905 [PPP2R5], 131158109 [PPP2R5], 131165439 [PPP2R5], 131167834 [PPP2R5], 131168336 [PPP2R5]) and 131148325 [SMG7]/131167982 [SMG7].
  131154843 [SMG1] activates 131164547 [UPF1] by phosphorylation and binding.
  131148325 [SMG7]/131167982 [SMG7] binds 131164547 [UPF1].
  131152222 [HBS1] binds 131152952 [PELO]/131152953 [PELO].

[Genes]
  131143516: protein ANTHESIS POMOTING FACTOR 1 [K14962]
  131143772: nuclear cap-binding protein subunit 1 [K12882]
  131143838: mRNA cap guanine-N7 methyltransferase 1-like [K00565; EC 2.1.1.56]
  131144079: cleavage stimulation factor subunit 77 isoform X1 [K14408]
  131144118: serine/threonine-protein phosphatase PP2A catalytic subunit [K04382; EC 3.1.3.16]
  131144294: mRNA export factor GLE1 isoform X1 [K18723]
  131144572: protein mago nashi homolog isoform X1 [K12877]
  131144655: uncharacterized protein LOC131144655 [K14398]
  131144658: heterogeneous nuclear ribonucleoprotein 1-like [K14411]
  131144686: serine/threonine protein phosphatase 2A 57 kDa regulatory subunit B' theta isoform-like [K11584]
  131146101: uncharacterized protein LOC131146101 isoform X1 [K03267]
  131146134: serine/threonine protein phosphatase 2A 55 kDa regulatory subunit [K04354]
  131146270: serine/threonine-protein phosphatase 2A 65 kDa regulatory subunit [K03456]
  131146287: serine/threonine-protein phosphatase PP2A catalytic subunit-like [K04382; EC 3.1.3.16]
  131146636: cleavage and polyadenylation specificity factor subunit 1 isoform X1 [K14401]
  131146794: pre-mRNA cleavage factor Im 25 kDa subunit 2 [K14397]
  131146841: cleavage stimulation factor subunit 50 isoform X1 [K14406]
  131146977: cleavage and polyadenylation specificity factor subunit 2 isoform X1 [K14402]
  131147612: serine/threonine-protein phosphatase PP1 [K06269; EC 3.1.3.16]
  131147623: uncharacterized protein LOC131147623 [K13171]
  131147700: RNA-binding protein Y14 isoform X1 [K12876]
  131148325: nonsense-mediated mRNA decay factor SMG7 [K14409]
  131148536: transcription initiation factor TFIID subunit 15b [K13098]
  131148905: serine/threonine protein phosphatase 2A 59 kDa regulatory subunit B' gamma isoform-like isoform X1 [K11584]
  131149212: heterogeneous nuclear ribonucleoprotein 1 isoform X1 [K14411]
  131149560: THO complex subunit 4A isoform X1 [K12881]
  131149644: nuclear cap-binding protein subunit 2 isoform X1 [K12883]
  131149736: serine/threonine-protein phosphatase PP2A catalytic subunit isoform X1 [K04382; EC 3.1.3.16]
  131150268: probable serine/threonine-protein phosphatase 2A regulatory subunit B'' subunit TON2 [K11583]
  131150283: heterogeneous nuclear ribonucleoprotein 1 [K14411]
  131150533: DEAD-box ATP-dependent RNA helicase 15-like [K12812; EC 5.6.2.7]
  131151905: serine/threonine protein phosphatase 2A 57 kDa regulatory subunit B' kappa isoform [K11584]
  131151994: serine/threonine-protein phosphatase PP1 isozyme 3-like [K06269; EC 3.1.3.16]
  131152023: serine/threonine protein phosphatase 2A 55 kDa regulatory subunit [K04354]
  131152071: nuclear poly(A) polymerase 3 [K14376; EC 2.7.7.19]
  131152126: serine/threonine protein phosphatase 2A regulatory subunit B''alpha-like [K11583]
  131152222: uncharacterized protein LOC131152222 isoform X1 [K14416]
  131152710: nuclear poly(A) polymerase 1 isoform X1 [K14376; EC 2.7.7.19]
  131152952: protein PELOTA 1-like isoform X1 [K06965]
  131152953: protein PELOTA 1-like [K06965]
  131153118: heterogeneous nuclear ribonucleoprotein 1-like isoform X1 [K14411]
  131153158: serine/threonine-protein phosphatase PP1-like isoform X1 [K06269; EC 3.1.3.16]
  131153253: serine/threonine-protein phosphatase 2A 65 kDa regulatory subunit [K03456]
  131153549: serine/threonine protein phosphatase 2A regulatory subunit B''beta-like [K11583]
  131154014: polyadenylation and cleavage factor homolog 4 [K14400]
  131154529: serine/threonine-protein phosphatase PP1 isoform X1 [K06269; EC 3.1.3.16]
  131154588: eukaryotic initiation factor 4A-3 [K13025; EC 5.6.2.7]
  131154807: heterogeneous nuclear ribonucleoprotein 1-like [K14411]
  131154843: uncharacterized protein LOC131154843 [K08873; EC 2.7.11.1]
  131154879: polyadenylate-binding protein 8-like [K13126]
  131155201: cleavage and polyadenylation specificity factor subunit 3-I [K14403; EC 3.1.27.-]
  131155202: cleavage and polyadenylation specificity factor subunit 3-I-like isoform X1 [K14403; EC 3.1.27.-]
  131156617: heterogeneous nuclear ribonucleoprotein 1-like isoform X1 [K14411]
  131157209: DEAD-box ATP-dependent RNA helicase 15 [K12812; EC 5.6.2.7]
  131157422: serine/threonine-protein phosphatase PP1 isoform X1 [K06269; EC 3.1.3.16]
  131158109: serine/threonine protein phosphatase 2A 57 kDa regulatory subunit B' kappa isoform-like [K11584]
  131159411: serine/threonine-protein phosphatase PP1-like [K06269; EC 3.1.3.16]
  131159447: THO complex subunit 4D-like [K12881]
  131159584: polyadenylate-binding protein 2 isoform X1 [K14396]
  131159773: uncharacterized protein LOC131159773 [K12875]
  131160047: 30-kDa cleavage and polyadenylation specificity factor 30 [K14404]
  131160280: polyadenylate-binding protein 2-like isoform X1 [K14396]
  131160484: nuclear cap-binding protein subunit 2-like isoform X1 [K12883]
  131160600: uncharacterized protein LOC131160600 isoform X1 [K14411]
  131160833: protein ANTHESIS POMOTING FACTOR 1 [K14962]
  131161564: uncharacterized protein LOC131161564 isoform X1 [K06100]
  131161626: heterogeneous nuclear ribonucleoprotein 1-like [K14411]
  131161685: polyadenylate-binding protein 2-like [K13126]
  131161942: cleavage stimulating factor 64 [K14407]
  131162354: polyadenylate-binding protein 3 [K13126]
  131162385: uncharacterized protein LOC131162385 isoform X1 [K14411]
  131163601: polyadenylate-binding protein 2-like isoform X1 [K14396]
  131163897: uncharacterized protein LOC131163897 [K13114]
  131163914: flowering time control protein FY [K15542]
  131164034: serine/threonine protein phosphatase 2A 55 kDa regulatory subunit [K04354]
  131164260: polyadenylate-binding protein 6-like isoform X1 [K13126]
  131164336: serine/arginine-rich splicing factor SR45-like [K14325]
  131164337: serine/arginine-rich splicing factor SR45-like isoform X1 [K14325]
  131164340: nuclear poly(A) polymerase 4-like isoform X1 [K14376; EC 2.7.7.19]
  131164469: regulator of nonsense transcripts UPF3 [K14328]
  131164547: regulator of nonsense transcripts 1 homolog [K14326; EC 5.6.2.5, 5.6.2.3]
  131164672: partner of Y14 and mago isoform X1 [K14294]
  131164973: histone deacetylase complex subunit SAP18 isoform X1 [K14324]
  131165080: small ribosomal subunit protein cS22 [K13126]
  131165263: eukaryotic peptide chain release factor subunit 1-3 [K03265]
  131165439: serine/threonine protein phosphatase 2A 57 kDa regulatory subunit B' beta isoform-like [K11584]
  131165552: THO complex subunit 4B-like isoform X1 [K12881]
  131165594: mRNA cap guanine-N7 methyltransferase 2 isoform X1 [K00565; EC 2.1.1.56]
  131165934: protein mago nashi homolog [K12877]
  131166011: serine/threonine-protein phosphatase PP1 isozyme 4 [K06269; EC 3.1.3.16]
  131166391: uncharacterized protein LOC131166391 isoform X1 [K14404]
  131167087: regulator of nonsense transcripts UPF2 isoform X1 [K14327]
  131167461: uncharacterized protein LOC131167461 [K14398]
  131167820: protein CLP1 homolog isoform X1 [K14399; EC 2.7.1.78]
  131167834: serine/threonine protein phosphatase 2A 57 kDa regulatory subunit B' theta isoform-like [K11584]
  131167982: nonsense-mediated mRNA decay factor SMG7-like [K14409]
  131168164: polyadenylation and cleavage factor homolog 4 isoform X1 [K14400]
  131168285: DEAD-box ATP-dependent RNA helicase 38 [K18655; EC 5.6.2.7]
  131168336: serine/threonine protein phosphatase 2A 57 kDa regulatory subunit B' beta isoform-like [K11584]
  131168363: uncharacterized protein LOC131168363 [K13917; EC 2.7.7.50, 3.6.1.74]
  131168510: uncharacterized protein LOC131168510 isoform X1 [K06100]
  131168566: uncharacterized protein LOC131168566 [K15544; EC 3.1.3.16]
  131168690: polyadenylate-binding protein 7 [K13126]

[Related pathways]
  Nucleocytoplasmic transport; RNA degradation; Spliceosome
